# Lysine degradation - Roseicyclus marinus
KEGG pathway rmai00310
Organism: Roseicyclus marinus (Prokaryotes > Bacteria > Alphaproteobacteria > Roseicyclus)
Projected from a reference pathway through KEGG orthologs, so not all of it need apply to this organism.
Class: Metabolism > Amino acid metabolism

## Reactions
- 5-Oxopentanoate <=> Glutarate. 5-Oxopentanoate + NAD+ + H2O <=> Glutarate + NADH + H+ (R02401, EC 1.2.1.20). Catalysed by succinate-semialdehyde dehydrogenase / glutarate-semialdehyde dehydrogenase: MACH21_03450, MACH21_07090.
- Glutarate => Glutaryl-CoA. Glutarate + Succinyl-CoA <=> Glutaryl-CoA + Succinate (R13035, EC 2.8.3.-). Catalysed by glutaryl-CoA transferase: MACH21_02420.
- Glutaryl-CoA => Crotonoyl-CoA. Glutaryl-CoA + Electron-transferring flavoprotein <=> Crotonoyl-CoA + Reduced electron-transferring flavoprotein + CO2 (R02488, EC 1.3.8.6). Catalysed by glutaryl-CoA dehydrogenase: MACH21_21680.
- Crotonoyl-CoA => (S)-3-Hydroxybutanoyl-CoA. (S)-3-Hydroxybutanoyl-CoA <=> Crotonoyl-CoA + H2O (R03026, EC 4.2.1.17). Catalysed by 3-hydroxyacyl-CoA dehydrogenase / enoyl-CoA hydratase / 3-hydroxybutyryl-CoA epimerase: MACH21_09690.
- (S)-3-Hydroxybutanoyl-CoA <=> Acetoacetyl-CoA. (S)-3-Hydroxybutanoyl-CoA + NAD+ <=> Acetoacetyl-CoA + NADH + H+ (R01975, EC 1.1.1.35). Catalysed by 3-hydroxyacyl-CoA dehydrogenase / enoyl-CoA hydratase / 3-hydroxybutyryl-CoA epimerase: MACH21_09690.
- Acetoacetyl-CoA => Acetyl-CoA. 2 Acetyl-CoA <=> CoA + Acetoacetyl-CoA (R00238, EC 2.3.1.9). Catalysed by acetyl-CoA C-acetyltransferase: MACH21_02770, MACH21_09710, MACH21_30180, MACH21_32070.
- L-Pipecolate => (S)-2,3,4,5-Tetrahydropyridine-2-carboxylate. (S)-2,3,4,5-Tetrahydropyridine-2-carboxylate <=> L-Pipecolate (R08414). Catalysed by L-pipecolate oxidase: MACH21_03840.
- [Dihydrolipoyllysine-residue succinyltransferase] S-glutaryldihydrolipoyllysine => Glutaryl-CoA. Glutaryl-CoA + Enzyme N6-(dihydrolipoyl)lysine <=> CoA + [Dihydrolipoyllysine-residue succinyltransferase] S-glutaryldihydrolipoyllysine (R02571, EC 2.3.1.61). Catalysed by 2-oxoglutarate dehydrogenase E2 component (dihydrolipoamide succinyltransferase): sucB (MACH21_05160).
- Enzyme N6-(dihydrolipoyl)lysine => Enzyme N6-(lipoyl)lysine. Enzyme N6-(dihydrolipoyl)lysine + NAD+ <=> Enzyme N6-(lipoyl)lysine + NADH + H+ (R07618, EC 1.8.1.4). Catalysed by dihydrolipoyl dehydrogenase: lpdA (MACH21_05140), MACH21_17480.
- D-Lysine <=> 6-Amino-2-oxohexanoate. D-Lysine + 2-Oxo acid <=> 6-Amino-2-oxohexanoate + D-Amino acid (R02851, EC 2.6.1.21). Catalysed by D-alanine transaminase: MACH21_01180.
- 4-Trimethylammoniobutanal => 4-Trimethylammoniobutanoate. 4-Trimethylammoniobutanal + NAD+ + H2O <=> 4-Trimethylammoniobutanoate + NADH + H+ (R03283, EC 1.2.1.3). Catalysed by aldehyde dehydrogenase (NAD+): MACH21_03010, MACH21_04580, MACH21_09090, ald_1 (MACH21_27630).
